Target: AHSG
Organism: Homo sapiens
Evidence: text mining, prediction, high-throughput screens or automatic expansion of pathway diagrams; not curated as such by hand
Identifier: P02765
Protein name: Alpha-2-HS-glycoprotein

Text-mined or predicted regulation:
1. CEBPG (CCAAT/enhancer-binding protein gamma) induces transcription of AHSG [ExTRI; PMID 9602019]
2. DNMT1 (DNA (cytosine-5)-methyltransferase 1) induces transcription of AHSG [ExTRI; PMID 17889958]
3. FOSB+JUN complex induces transcription of AHSG [ExTRI; PMID 17889958]
4. FOSB+JUNB complex induces transcription of AHSG [ExTRI; PMID 17889958]
5. FOSB+JUND complex induces transcription of AHSG [ExTRI; PMID 17889958]
6. FOSL1+JUN complex induces transcription of AHSG [ExTRI; PMID 17889958]
7. FOSL1+JUNB complex induces transcription of AHSG [ExTRI; PMID 17889958]
8. FOSL1+JUND complex induces transcription of AHSG [ExTRI; PMID 17889958]
9. FOSL2+JUN complex induces transcription of AHSG [ExTRI; PMID 17889958]
10. FOSL2+JUNB complex induces transcription of AHSG [ExTRI; PMID 17889958]
11. FOSL2+JUND complex induces transcription of AHSG [ExTRI; PMID 17889958]
12. FOS+JUN complex induces transcription of AHSG [ExTRI; PMID 17889958]
13. FOS+JUNB complex induces transcription of AHSG [ExTRI; PMID 17889958]
14. FOS+JUND complex induces transcription of AHSG [ExTRI; PMID 17889958]
15. ID1 (DNA-binding protein inhibitor ID-1) induces transcription of AHSG [ExTRI; PMID 17889958]
16. JUN complex induces transcription of AHSG [ExTRI; PMID 17889958]
17. JUNB complex induces transcription of AHSG [ExTRI; PMID 17889958]
18. JUNB+JUND complex induces transcription of AHSG [ExTRI; PMID 17889958]
19. JUND complex induces transcription of AHSG [ExTRI; PMID 17889958]
20. JUN+JUNB complex induces transcription of AHSG [ExTRI; PMID 17889958]
21. JUN+JUND complex induces transcription of AHSG [ExTRI; PMID 17889958]
22. PITX2 (Pituitary homeobox 2) induces transcription of AHSG [ExTRI; PMID 17889958]
23. Transcription factors without a cited paper, each regulates transcription of AHSG: ATF4, ETV4, MYBL2, SOX13 [ReMap, DoRothEA confidence D]; CEBPA, CTCF, ETS1, FOS, STAT1, TFAP2C [PAZAR, DoRothEA confidence D]; CEBPB, GATA2, JUN, SPI1, TAL1, YY1 [ENCODE-distal]; EP300 [ENCODE-distal, ENCODE-proximal]; FOSL2, HNF4G, JUND, MAFF, MAFK, SP1, TCF4 [ENCODE-proximal]; FOXA1 [ENCODE-proximal, PAZAR, DoRothEA confidence D]; HNF4A [ARACNe-GTEx, ENCODE-proximal, PAZAR, DoRothEA confidence D]; NFIC [RegNetwork, TRED, DoRothEA confidence D]